Phosphotransferase system (PTS) - Leptospira biflexa serovar Patoc Patoc 1 (Paris)
KEGG pathway lbi02060
Organism: Leptospira biflexa serovar Patoc Patoc 1 (Paris) (Prokaryotes > Bacteria > Spirochaetota > Leptospira)
Genes are placed on KEGG's reference pathway by orthology. The organism may not use every step.
Class: Environmental Information Processing > Membrane transport

Interactions and regulation (reference wiring, genes placed by orthology)
ptsI activates ptsH by phosphorylation.

Genes
ptsI (LEPBI_I1869): Phosphoenolpyruvate-protein phosphotransferase (Phosphotransferase system, enzyme I) [K08483; EC 2.7.3.9]
ptsH (LEPBI_I1652): Phosphocarrier protein HPr (Histidine-containing protein) [K02784]
